UDP-N-acetyl-alpha-D-glucosamine biosynthesis in Gluconacetobacter azotocaptans

Class: Nucleotide-sugar biosynthesis. Proteins placed by automatic annotation (unreviewed entries).

Sub-pathway: UDP-N-acetyl-alpha-D-glucosamine from N-acetyl-alpha-D-glucosamine 1-phosphate
Step 1 of 1: UDP-N-acetylglucosamine diphosphorylase (EC 2.7.7.23); glucosamine-1-phosphate N-acetyltransferase (EC 2.3.1.157). Genes: glmU (HLH34_11975, A0A7W4JTJ7)
  N-acetyl-alpha-D-glucosamine 1-phosphate + UTP + H(+) = UDP-N-acetyl-alpha-D-glucosamine + diphosphate [RHEA:13509]
  alpha-D-glucosamine 1-phosphate + acetyl-CoA = N-acetyl-alpha-D-glucosamine 1-phosphate + CoA + H(+) [RHEA:13725]
